Coenzyme A biosynthesis in Corynebacterium pilosum

Class: Cofactor biosynthesis. Proteins placed by automatic annotation (unreviewed entries).

Sub-pathway: CoA from (R)-pantothenate
Step 1 of 5: pantothenate kinase (EC 2.7.1.33). Genes: coaA (NCTC11862_01893, A0A376CP58)
  (R)-pantothenate + ATP = (R)-4'-phosphopantothenate + ADP + H(+) [RHEA:16373]
Step 3 of 5: phosphopantothenoylcysteine decarboxylase (EC 4.1.1.36); phosphopantothenate--cysteine ligase (CTP) (EC 6.3.2.5). Genes: coaBC (NCTC11862_02342, A0A376CQE6)
  N-[(R)-4-phosphopantothenoyl]-L-cysteine + H(+) = (R)-4'-phosphopantetheine + CO2 [RHEA:16793]
  (R)-4'-phosphopantothenate + L-cysteine + CTP = N-[(R)-4-phosphopantothenoyl]-L-cysteine + CMP + diphosphate + H(+) [RHEA:19397]
Step 4 of 5: pantetheine-phosphate adenylyltransferase (EC 2.7.7.3). Genes: coaD (NCTC11862_02145, A0A376CPY8)
  (R)-4'-phosphopantetheine + ATP + H(+) = 3'-dephospho-CoA + diphosphate [RHEA:19801]
Step 5 of 5: dephospho-CoA kinase (EC 2.7.1.24). Genes: coaE (NCTC11862_02162, A0A376CRU2)
  3'-dephospho-CoA + ATP = ADP + CoA + H(+) [RHEA:18245]
